Pathway: Mismatch repair - Bifidobacterium pseudolongum
KEGG pathway bpsp03430
Organism: Bifidobacterium pseudolongum (Prokaryotes > Bacteria > Actinomycetota > Bifidobacterium)
Derived from the reference map by orthology, which does not show that the pathway is active here.
Class: Genetic Information Processing > Replication and repair

DNA mismatch repair (MMR) is a highly conserved biological pathway that plays a key role in maintaining genomic stability. MMR corrects DNA mismatches generated during DNA replication, thereby preventing mutations from becoming permanent in dividing cells. MMR also suppresses homologous recombination and was recently shown to play a role in DNA damage signaling. Defects in MMR are associated with genome-wide instability, predisposition to certain types of cancer including HNPCC, resistance to certain chemotherapeutic agents, and abnormalities in meiosis and sterility in mammalian systems. The Escherichia coli MMR pathway has been extensively studied and is well characterized. In E. coli, the mismatch-activated MutS-MutL-ATP complex licenses MutH to incise the nearest unmethylated GATC sequence. UvrD and an exonuclease generate a gap. This gap is filled by pol III and DNA ligase. The GATC sites are then methylated by Dam. Several human MMR proteins have been identified based on their homology to E. coli MMR proteins. These include human homologs of MutS and MutL. Although E. coli MutS and MutL proteins are homodimers, human MutS and MutL homologs are heterodimers. The role of hemimethylated dGATC sites as a signal for strand discrimination is not conserved from E. coli to human. Human MMR is presumed to be nick-directed in vivo, and is thought to discriminate daughter and template strands using a strand-specific nick.

Genes
AH67_06770: DNA helicase II [K03657; EC 5.6.2.4]
AH67_05040: ATP-dependent DNA helicase PcrA [K03657; EC 5.6.2.4]
AH67_07235: ATP-dependent DNA helicase UvrD [K03657; EC 5.6.2.4]
AH67_07130: exodeoxyribonuclease VII large subunit [K03601; EC 3.1.11.6]
AH67_07135: exonuclease VII small subunit [K03602; EC 3.1.11.6]
AH67_02965: hypothetical protein [K03111]
AH67_05320: single-stranded DNA-binding protein [K03111]
AH67_08040: single-stranded DNA-binding protein [K03111]
AH67_06620: DNA polymerase III subunit alpha [K02337; EC 2.7.7.7]
AH67_00010: DNA polymerase III subunit beta [K02338; EC 2.7.7.7]
AH67_01045: DNA polymerase III subunits gamma and tau [K02343; EC 2.7.7.7]
AH67_04120: DNA polymerase III subunit delta [K02340; EC 2.7.7.7]
AH67_01150: DNA polymerase III subunit delta' [K02341; EC 2.7.7.7]
AH67_06870: DNA polymerase III subunit alpha [K02342; EC 2.7.7.7]
AH67_03805: hypothetical protein [K01972; EC 6.5.1.2]
